MapMan bin: Protein biosynthesis > organelle machinery > plastidial ribosome > plastidial ribosome-associated proteins > ribosome biogenesis factor (RBF1)
Species: Prasinoderma coloniale
Database: MapMan bin assignment (PLAZA 5.0)
Identifier: 17.7.2.3.6
Parent bin: Protein biosynthesis > organelle machinery > plastidial ribosome > plastidial ribosome-associated proteins

Genes assigned to this bin (1):
- PRCOL_00004217
